Pathway: Methane metabolism - Klebsiella huaxiensis
KEGG pathway klw00680
Organism: Klebsiella huaxiensis (Prokaryotes > Bacteria > Enterobacteria > Klebsiella)
Genes are placed on KEGG's reference pathway by orthology. The organism may not use every step.
Class: Metabolism > Energy metabolism

Formaldehyde assimilation, ribulose monophosphate pathway (module M00345, complete in this genome)
Step 1: D-Ribulose 5-phosphate + Formaldehyde <=> D-arabino-Hex-3-ulose 6-phosphate (R05338, EC 4.1.2.43). Catalysed by 3-hexulose-6-phosphate synthase: hxlA (DA718_10170).
Step 2: D-arabino-Hex-3-ulose 6-phosphate <=> D-Fructose 6-phosphate (R05339, EC 5.3.1.27). Catalysed by 6-phospho-3-hexuloisomerase: hxlB (DA718_10175).
Step 3: D-Fructose 6-phosphate => D-Fructose 1,6-bisphosphate. ATP + D-Fructose 6-phosphate <=> ADP + D-Fructose 1,6-bisphosphate (R00756, EC 2.7.1.11). Catalysed by 6-phosphofructokinase 1: pfkA (DA718_28870); 6-phosphofructokinase 2: pfkB (DA718_11830).
Step 4: D-Fructose 1,6-bisphosphate <=> D-Glyceraldehyde 3-phosphate. D-Fructose 1,6-bisphosphate <=> Glycerone phosphate + D-Glyceraldehyde 3-phosphate (R01068, EC 4.1.2.13). Catalysed by fructose-bisphosphate aldolase, class II: fbaA (DA718_04560), DA718_09550; fructose-bisphosphate aldolase, class I: fbaB (DA718_09345).

Serine biosynthesis, glycerate-3P => serine (module M00020, complete in this genome)
Step 1: 3-Phospho-D-glycerate => 3-Phosphonooxypyruvate. 3-Phospho-D-glycerate + NAD+ <=> 3-Phosphonooxypyruvate + NADH + H+ (R01513, EC 1.1.1.95). Catalysed by D-3-phosphoglycerate dehydrogenase / 2-oxoglutarate reductase: DA718_04615, DA718_14715, DA718_20260, DA718_28525.
Step 2: 3-Phosphonooxypyruvate => O-Phospho-L-serine. O-Phospho-L-serine + 2-Oxoglutarate <=> 3-Phosphonooxypyruvate + L-Glutamate (R04173, EC 2.6.1.52). Catalysed by phosphoserine aminotransferase: serC (DA718_18580).
Step 3: O-Phospho-L-serine => L-Serine. O-Phospho-L-serine + H2O <=> L-Serine + Orthophosphate (R00582, EC 3.1.3.3). Catalysed by phosphoserine phosphatase: DA718_24460.

Further reactions
Glycine => L-Serine. 5,10-Methylenetetrahydrofolate + Glycine + H2O <=> Tetrahydrofolate + L-Serine (R00945, EC 2.1.2.1). Catalysed by glycine hydroxymethyltransferase: DA718_07345.
2-Phospho-D-glycerate <=> Phosphoenolpyruvate. 2-Phospho-D-glycerate <=> Phosphoenolpyruvate + H2O (R00658, EC 4.2.1.11). Catalysed by enolase 1/2/3: DA718_05795, DA718_26865.
Phosphoenolpyruvate => Oxaloacetate. Orthophosphate + Oxaloacetate <=> H2O + Phosphoenolpyruvate + CO2 (R00345, EC 4.1.1.31). Catalysed by phosphoenolpyruvate carboxylase: DA718_28715.
Oxaloacetate => (S)-Malate. (S)-Malate + NAD+ <=> Oxaloacetate + NADH + H+ (R00342, EC 1.1.1.37). Catalysed by malate dehydrogenase: DA718_02915.
Acetate <=> Acetyl phosphate. ATP + Acetate <=> ADP + Acetyl phosphate (R00315, EC 2.7.2.1). Catalysed by acetate kinase: DA718_08400.
Acetyl phosphate <=> Acetyl-CoA. Acetyl-CoA + Orthophosphate <=> CoA + Acetyl phosphate (R00230, EC 2.3.1.8). Catalysed by phosphate acetyltransferase: DA718_08395.
Acetate <=> Acetyl-CoA. ATP + Acetate + CoA <=> AMP + Diphosphate + Acetyl-CoA (R00235, EC 6.2.1.1). Catalysed by acetyl-CoA synthetase: acs (DA718_27265).
(2R)-3-Sulfolactate => 3-Sulfopyruvate. (2R)-3-Sulfolactate + NAD+ <=> 3-Sulfopyruvate + NADH + H+ (R07136, EC 1.1.1.37). Catalysed by malate dehydrogenase: DA718_02915.
D-Fructose 1,6-bisphosphate => D-Fructose 6-phosphate. D-Fructose 1,6-bisphosphate + H2O <=> D-Fructose 6-phosphate + Orthophosphate (R00762, EC 3.1.3.11). Catalysed by fructose-1,6-bisphosphatase II: glpX (DA718_00680), DA718_04530; fructose-1,6-bisphosphatase I: DA718_25940.
L-Serine => 5,10-Methylenetetrahydromethanopterin. L-Serine + 5,6,7,8-Tetrahydromethanopterin <=> 5,10-Methylenetetrahydromethanopterin + Glycine + H2O (R09099, EC 2.1.2.1). Catalysed by glycine hydroxymethyltransferase: DA718_07345.
2-Phospho-D-glycerate <=> 3-Phospho-D-glycerate (R01518, EC 5.4.2.11, 5.4.2.12). Catalysed by 2,3-bisphosphoglycerate-dependent phosphoglycerate mutase: DA718_19490; 2,3-bisphosphoglycerate-independent phosphoglycerate mutase: DA718_00905; 2,3-bisphosphoglycerate-dependent phosphoglycerate mutase: gpmB (DA718_24425).
Formate => CO2. Formate + NAD+ <=> H+ + CO2 + NADH (R00519, EC 1.17.1.9). Catalysed by formate dehydrogenase major subunit: DA718_29075, fdnG (DA718_29080); formate dehydrogenase iron-sulfur subunit: fdxH (DA718_29085); formate dehydrogenase subunit gamma: fdoI (DA718_29090).
CO2 => Formate. CO2 + Hydrogen <=> Formate (R12754, EC 1.17.98.5). Catalysed by formate dehydrogenase (hydrogenase) / hydrogen-dependent carbon dioxide reductase: DA718_12240, DA718_27245.
Pyruvate => Phosphoenolpyruvate. ATP + Pyruvate + H2O <=> AMP + Phosphoenolpyruvate + Orthophosphate (R00199, EC 2.7.9.2). Catalysed by pyruvate, water dikinase: DA718_11940.
S-(Hydroxymethyl)glutathione => S-Formylglutathione. S-(Hydroxymethyl)glutathione + NAD+ <=> S-Formylglutathione + NADH + H+ (R06983, EC 1.1.1.284). Catalysed by S-(hydroxymethyl)glutathione dehydrogenase / alcohol dehydrogenase: DA718_15385, DA718_21480.
S-Formylglutathione => Formate. S-Formylglutathione + H2O <=> Formate + Glutathione (R00527, EC 3.1.2.12). Catalysed by S-formylglutathione hydrolase: fghA (DA718_09060).

Modules complete in this genome
Serine biosynthesis, glycerate-3P => serine (M00020)
Formaldehyde assimilation, ribulose monophosphate pathway (M00345)
